Organism: Zea mays Tzi8
Source: MaizeGDB_E2P2_Tzi8 E2P2 pathway table (computationally predicted pathway/genome database)

Reactions in order:
1. D-arabinofuranose 5-phosphate + H2O + phosphoenolpyruvate => 3-deoxy-D-manno-octulosonate 8-phosphate + phosphate (EC 2.5.1.55)
   enzyme: 3-deoxy-8-phosphooctulonate synthase, encoded by Zm00042ab142790
2. 3-deoxy-D-manno-octulosonate 8-phosphate + H2O => 3-deoxy-α-D-manno-2-octulosonate + phosphate (EC 3.1.3.45)
   no enzyme is linked to this step in the database
3. 3-deoxy-α-D-manno-2-octulosonate + CTP => CMP-3-deoxy-β-D-manno-octulosonate + diphosphate (EC 2.7.7.38)
   enzyme: 3-deoxy-manno-octulosonate cytidylyltransferase, encoded by Zm00042ab359380

Genes (2): Zm00042ab142790, Zm00042ab359380

The pathway described above is: CMP-KDO biosynthesis II (from D-arabinose 5-phosphate)

Identifier: PWY-5111
Synonyms: CMP-3-deoxy-D-manno-octulosonate biosynthesis
Pathway class: CMP-sugar Biosynthesis; CMP-3-deoxy-D-manno-octulosonate Biosynthesis
Linked pathways: CMP-3-deoxy-β-D-manno-octulosonate -> Kdo transfer to lipid IVA I
Evidence in the reference record: experimental
References: PMID 12754267, 12970500, 15070398, 11050325

Summary (from the reference record of this pathway):
General Information: The acid sugar 3-deoxy-α-D-manno-2-octulosonate (KDO), in addition to being an important component of the lipopolysaccharides of Gram-negative bacteria, is also a component of the rhamnogalacturonan II (RGII) pectin fraction of the primary cell walls of most higher plants, including dicots, monocots and gymnosperms [PMID 7958328, 9779594]. To date, the specific contribution of KDO to RGII function, as well as the pathway leading to the synthesis, activation and incorporation of KDO into this polysaccharide remain largely unknown. In order to be incorporated into cell wall polymers, KDO requires to be activated; free KDO cannot be directly incorporated. This activation occurs through the unusual coupling of KDO to the monophosphonucleotide CMP, rather than to the more common diphosphonucleotides [PMID 11050325]. Enzymatic steps: The first two steps of this pathway deal with the formation of KDO from aldehydo-D-arabinose 5-phosphate. The first reaction is catalyzed by a family of genes called KDOPS (3-deoxy-D-manno-octulosonate-8-phosphate synthase). The bacterial KDOPSs are grouped in two classes: Class I and Class II. It has been proposed that the plant KDOPSs belong to a third class (stable against thermal denaturation, dimeric and non-metallo-enzymes) [PMID 15070398]. No plant enzymes have yet been shown to catalyze reaction EC 3.1.3.45 [PMID 15070398]. The last step of the pathway corresponds to the activation step of KDO. This step is catalyzed by a 3-deoxy-manno-octulosonate cytidylyltransferase called CMP-3-deoxy-D-manno-2-octulosonate synthetase (CKS). To date the only characterized representative of plant CKSs is the maize ZmCKS [PMID 10829033]. Note on this pathway variant: This pathway is almost identical to its variant CMP-3-deoxy-D-manno-octulosonate biosynthesis. The difference lies in the first step. Indeed, in plants (represented in this pathway), the origin of aldehydo-D-arabinose 5-phosphate is unknown and it was therefore judged inappropriate to include the isomerisation step of D-ribulose 5-phosphate into aldehydo-D-arabinose 5-phosphate in this pathways. This conversion, however, has not been disproved; but remains to be ascertained in plants.
